Organism: Poecilia formosa. Proteins placed by automatic annotation (unreviewed entries).

Member. Genes: ENSPFOG00000007067.2 (A0A087XNF8)
  1D-myo-inositol 3,4-bisphosphate + H2O = 1D-myo-inositol 3-phosphate + phosphate [RHEA:43388]
Member. Genes: ENSPFOG00000003805.2 (A0A096MEU8)
  1D-myo-inositol 3,4-bisphosphate + H2O = 1D-myo-inositol 3-phosphate + phosphate [RHEA:43388]
  1D-myo-inositol 1,3,4-trisphosphate + H2O = 1D-myo-inositol 1,3-bisphosphate + phosphate [RHEA:43392]
Member. Genes: ENSPFOG00000003805.2 (A0A087XEX7), ENSPFOG00000015519.2 (A0A096MB00)
  1D-myo-inositol 1,3,4-trisphosphate + H2O = 1D-myo-inositol 1,3-bisphosphate + phosphate [RHEA:43392]
  1D-myo-inositol 3,4-bisphosphate + H2O = 1D-myo-inositol 3-phosphate + phosphate [RHEA:43388]

Pathway: phosphatidylinositol signaling pathway (signal transduction) in Poecilia formosa.
